EMBL GEMs Paraburkholderia acidipaludis NBRC 101816: Nucleotide Salvage Pathway
Organism: Paraburkholderia acidipaludis NBRC 101816
80 reactions and 69 genes.
The model file names no subsystems; reactions are grouped by the subsystem or pathway that their identifiers have in BiGG, VMH, KEGG or MetaCyc, so a group may be only a fragment of its pathway.

1. Adenylate kinase, EC 2.7.4.3
   AMP + ATP ⇌ 2 ADP  (cytosol)
   Genes: WP_027794179.1

2. Adentylate kinase (GTP), EC 2.7.4.4
   AMP + GTP ⇌ ADP + GDP  (cytosol)
   Genes: WP_027794179.1

3. Adenylate cyclase, EC 4.6.1.1
   ATP → CAMP + Diphosphate  (cytosol)
   Genes: WP_027793089.1

4. 3',5'-cyclic-nucleotide phosphodiesterase, EC 3.1.4.53
   CAMP + H2O → AMP + H+  (cytosol)
   Genes: WP_027794913.1 or WP_043201034.1 or WP_084168198.1

5. ADPribose diphosphatase, EC 3.6.1.13
   ADPribose + H2O → AMP + 2 H+ + Alpha-D-Ribose 5-phosphate  (cytosol)
   Genes: WP_027795458.1 or WP_027796566.1

6. AMP nucleosidase, EC 3.2.2.4
   AMP + H2O → Adenine + Alpha-D-Ribose 5-phosphate  (cytosol)
   Genes: WP_043202859.1

7. Adenine deaminase, EC 3.5.4.2
   Adenine + H+ + H2O → Hypoxanthine + Ammonium  (cytosol)
   Genes: WP_027795889.1

8. Hypoxanthine dehydrogenase, EC 1.17.1.4
   H2O + Hypoxanthine + Nicotinamide adenine dinucleotide → H+ + Nicotinamide adenine dinucleotide - reduced + Xanthine  (cytosol)
   Genes: WP_027793260.1 or WP_027794770.1 or WP_027794771.1 or (WP_027795368.1 and WP_027795731.1)

9. Xanthine dehydrogenase, EC 1.17.1.4
   H2O + Nicotinamide adenine dinucleotide + Xanthine → H+ + Nicotinamide adenine dinucleotide - reduced + Urate  (cytosol)
   Genes: WP_027793260.1 or WP_027794770.1 or WP_027794771.1 or WP_027797660.1 or (WP_027795368.1 and WP_027795731.1)

10. Xanthine phosphoribosyltransferase, EC 2.4.2.8
   5-Phospho-alpha-D-ribose 1-diphosphate + Xanthine → Diphosphate + Xanthosine 5'-phosphate  (cytosol)
   Genes: WP_027793547.1

11. 5'-nucleotidase (XMP), EC 3.1.3.5
   H2O + Xanthosine 5'-phosphate → Phosphate + Xanthosine  (cytosol)
   Genes: WP_027797270.1

12. Hypoxanthine phosphoribosyltransferase (Hypoxanthine), EC 2.4.2.8
   Hypoxanthine + 5-Phospho-alpha-D-ribose 1-diphosphate → IMP + Diphosphate  (cytosol)
   Genes: WP_027793547.1 or WP_027794375.1

13. 5'-nucleotidase (IMP), EC 3.1.3.5
   H2O + IMP → Inosine + Phosphate  (cytosol)
   Genes: WP_027797270.1

14. Insosine kinase, EC 2.7.1.73
   ATP + Inosine → ADP + H+ + IMP  (cytosol)

15. Purine-nucleoside phosphorylase (Deoxyinosine), EC 2.4.2.4
   Deoxyinosine + Phosphate ⇌ 2-Deoxy-D-ribose 1-phosphate + Hypoxanthine  (cytosol)

16. Adenine phosphoribosyltransferase, EC 2.4.2.8
   Adenine + 5-Phospho-alpha-D-ribose 1-diphosphate → AMP + Diphosphate  (cytosol)
   Genes: WP_027795910.1

17. Ap4A synthetase, EC 2.7.7
   2 ATP + H+ → P1,P4-Bis(5'-adenosyl) tetraphosphate + Diphosphate  (cytosol)
   Genes: WP_027793507.1

18. Ap4A hydrolase, EC 3.6.1.41
   P1,P4-Bis(5'-adenosyl) tetraphosphate + H2O → 2 ADP + 2 H+  (cytosol)
   Genes: WP_027796630.1

19. ATP amine hydrolysis (spontaneous), EC 3.5.4.18
   ATP + H+ + H2O → ITP + Ammonium  (cytosol)
   Genes: none (spontaneous)

20. Adentylate kinase (ITP)
   AMP + ITP ⇌ ADP + IDP  (cytosol)
   Genes: WP_027794179.1

21. Nucleoside-triphosphatase (ITP), EC 3.6.1.5
   H2O + ITP → H+ + IDP + Phosphate  (cytosol)
   Genes: WP_027795312.1

22. Nucleoside triphosphate pyrophosphorylase (itp), EC 3.6.1.8
   H2O + ITP → H+ + IMP + Diphosphate  (cytosol)
   Genes: WP_027795389.1

23. Cytosine deaminase, EC 3.5.4.1
   Cytosine + H+ + H2O → Ammonium + Uracil  (cytosol)
   Genes: WP_027793483.1 or WP_084168202.1

24. Uracil phosphoribosyltransferase, EC 2.4.2.9
   5-Phospho-alpha-D-ribose 1-diphosphate + Uracil → Diphosphate + UMP  (cytosol)
   Genes: WP_027795510.1 or WP_027796633.1

25. 5'-nucleotidase (UMP), EC 3.1.3.5
   H2O + UMP → Phosphate + Uridine  (cytosol)
   Genes: WP_027797270.1

26. Uridine kinase  ATPUridine, EC 2.7.1.48
   ATP + Uridine → ADP + H+ + UMP  (cytosol)
   Genes: WP_027796788.1

27. UMP kinase, EC 2.7.4.4
   ATP + UMP ⇌ ADP + UDP  (cytosol)
   Genes: WP_027793615.1 or WP_027795340.1

28. Uridine kinase (GTP:Uridine), EC 2.7.1.48
   GTP + Uridine → GDP + H+ + UMP  (cytosol)
   Genes: WP_027796788.1

29. Cytidylate kinase (CMP), EC 2.7.4.25
   ATP + CMP ⇌ ADP + CDP  (cytosol)
   Genes: WP_027795340.1

30. Nucleoside-diphosphate kinase (ATP:CDP), EC 2.7.4.6
   ATP + CDP ⇌ ADP + CTP  (cytosol)
   Genes: WP_027793532.1 or WP_027794179.1

31. Nucleoside-triphosphatase (CTP), EC 3.6.1.5
   CTP + H2O → CDP + H+ + Phosphate  (cytosol)
   Genes: WP_027795312.1

32. Ribonucleoside-diphosphate reductase (CDP), EC 1.17.4.1
   CDP + Reduced thioredoxin → DCDP + H2O + Oxidized thioredoxin  (cytosol)
   Genes: WP_027793823.1 or WP_027797264.1 or (WP_027794369.1 and WP_027794370.1)

33. Cytidylate kinase (dCMP), EC 2.7.4.25
   ATP + DCMP ⇌ ADP + DCDP  (cytosol)
   Genes: WP_027795340.1

34. Nucleoside-diphosphate kinase (ATP:dCDP), EC 2.7.4.6
   ATP + DCDP ⇌ ADP + DCTP  (cytosol)
   Genes: WP_027793532.1 or WP_027794179.1

35. DCTP deaminase, EC 3.5.4.13
   DCTP + H+ + H2O → DUTP + Ammonium  (cytosol)
   Genes: WP_027795615.1

36. DUTP diphosphatase, EC 3.6.1.23
   DUTP + H2O → DUMP + H+ + Diphosphate  (cytosol)
   Genes: WP_027794148.1

37. 5'-nucleotidase (dUMP), EC 3.1.3.89
   DUMP + H2O → Deoxyuridine + Phosphate  (cytosol)
   Genes: WP_027797270.1

38. Deoxyuridine kinase (ATP:Deoxyuridine), EC 2.7.1.21
   ATP + Deoxyuridine → ADP + DUMP + H+  (cytosol)

39. Thymidylate synthase, EC 2.1.1.45
   DUMP + 5,10-Methylenetetrahydrofolate → 7,8-Dihydrofolate + DTMP  (cytosol)
   Genes: WP_027795297.1

40. DTMP kinase, EC 2.7.4.9
   ATP + DTMP ⇌ ADP + DTDP  (cytosol)
   Genes: WP_027796381.1

41. Nucleoside-diphosphate kinase (ATP:dTDP), EC 2.7.4.6
   ATP + DTDP ⇌ ADP + DTTP  (cytosol)
   Genes: WP_027793532.1 or WP_027794179.1

42. 5'-nucleotidase (dTMP), EC 3.1.3.89
   DTMP + H2O → Phosphate + Thymidine  (cytosol)
   Genes: WP_027797270.1

43. Thymidine kinase (ATP:thymidine), EC 2.7.1.21
   ATP + Thymidine → ADP + DTMP + H+  (cytosol)

44. Uridylate kinase (dUMP), EC 2.7.4.9
   ATP + DUMP ⇌ ADP + DUDP  (cytosol)
   Genes: WP_027793615.1

45. Nucleoside-diphosphate kinase (ATP:dUDP), EC 2.7.4.6
   ATP + DUDP ⇌ ADP + DUTP  (cytosol)
   Genes: WP_027793532.1 or WP_027794179.1

46. Diguanylate cyclase
   2 GTP → 2 Diphosphate + Cyclic diguanosine monophosphate  (cytosol)
   Genes: WP_027793295.1 or WP_027793358.1 or WP_027794411.1 or WP_027794412.1 or WP_027795588.1 or WP_027797461.1 or WP_027797462.1 or WP_027797753.1 or WP_035514479.1 or WP_043201892.1 or WP_043202087.1 or WP_043203487.1 or WP_043203971.1 or WP_043204069.1 or WP_052408790.1 or WP_052408830.1 or WP_084168366.1 or WP_084168479.1 or WP_084168832.1 or WP_084168840.1

47. GTP diphosphohydrolase, EC 3.6.1.5
   GTP + 2 H2O → GMP + 2 H+ + 2 Phosphate  (cytosol)
   Genes: WP_027793375.1

48. Guanylate kinase (GMP:ATP), EC 2.7.4.8
   ATP + GMP ⇌ ADP + GDP  (cytosol)
   Genes: WP_027795386.1

49. 5'-nucleotidase (GMP), EC 3.1.3.5
   GMP + H2O → Guanosine + Phosphate  (cytosol)
   Genes: WP_027797270.1

50. GTP amine hydrolysis (spontaneous)
   GTP + H+ + H2O → Ammonium + XTP  (cytosol)
   Genes: none (spontaneous)

51. Nucleoside triphosphate pyrophosphorylase (xtp), EC 3.6.1.66
   H2O + XTP → H+ + Diphosphate + Xanthosine 5'-phosphate  (cytosol)
   Genes: WP_027795389.1

52. Guanine deaminase, EC 3.5.4.3
   Guanine + H+ + H2O → Ammonium + Xanthine  (cytosol)
   Genes: WP_027795372.1

53. Guanine phosphoribosyltransferase, EC 2.4.2.8
   Guanine + 5-Phospho-alpha-D-ribose 1-diphosphate → GMP + Diphosphate  (cytosol)
   Genes: WP_027793547.1 or WP_027794375.1

54. Linear diguanylate phosphodiesterase
   H2O + 5-Phosphoguanylyl(3->5)guanosine → 2 GMP + H+  (cytosol)

55. Nucleoside-diphosphate kinase (ATP:GDP), EC 2.7.4.6
   ATP + GDP ⇌ ADP + GTP  (cytosol)
   Genes: WP_027793532.1 or WP_027794179.1

56. Nucleoside-diphosphate kinase (ATP:UDP), EC 2.7.4.6
   ATP + UDP ⇌ ADP + UTP  (cytosol)
   Genes: WP_027793532.1 or WP_027794179.1

57. Nicotinate-nucleotide adenylyltransferase, EC 2.7.7.18
   ATP + H+ + Nicotinate D-ribonucleotide ⇌ Deamino-NAD+ + Diphosphate  (cytosol)
   Genes: WP_027795513.1

58. 5'-nucleotidase (dIMP)
   DIMP + H2O → Deoxyinosine + Phosphate  (cytosol)
   Genes: WP_027797270.1

59. 5'-nucleotidase (dCMP), EC 3.1.3.89
   DCMP + H2O → Deoxycytidine + Phosphate  (cytosol)
   Genes: WP_027797270.1

60. 5'-nucleotidase (CMP), EC 3.1.3.91
   CMP + H2O → Cytidine + Phosphate  (cytosol)
   Genes: WP_027797270.1

61. ATP:cytidine 5'-phosphotransferase, EC 2.7.1.48
   ATP + Cytidine → ADP + CMP + H+  (cytosol)
   Genes: WP_027796788.1

62. Cytidine kinase (GTP), EC 2.7.1.48
   Cytidine + GTP → CMP + GDP + H+  (cytosol)
   Genes: WP_027796788.1

63. 5'-nucleotidase (AMP), EC 3.1.3.5
   AMP + H2O → Adenosine + Phosphate  (cytosol)
   Genes: WP_027797270.1

64. Adenosine deaminase, EC 3.5.4.4
   Adenosine + H+ + H2O → Inosine + Ammonium  (cytosol)
   Genes: WP_027795371.1

65. Adenosine kinase, EC 2.7.1.74
   Adenosine + ATP → ADP + AMP + H+  (cytosol)
   Genes: WP_027794179.1 or WP_027794366.1

66. Nucleoside-triphosphatase (GTP), EC 3.6.5.6
   GTP + H2O → GDP + H+ + Phosphate  (cytosol)
   Genes: WP_027795312.1

67. Nucleoside triphosphate pyrophosphorylase (gtp), EC 3.6.1.8
   GTP + H2O → GMP + H+ + Diphosphate  (cytosol)
   Genes: WP_043201607.1

68. Ribonucleoside-diphosphate reductase (ADP), EC 1.17.4.1
   ADP + Reduced thioredoxin → DADP + H2O + Oxidized thioredoxin  (cytosol)
   Genes: WP_027793823.1 or WP_027797264.1 or (WP_027794369.1 and WP_027794370.1)

69. Deoxyadenylate kinase, EC 2.7.4.3
   ATP + DAMP ⇌ ADP + DADP  (cytosol)
   Genes: WP_027792951.1 or WP_027794179.1

70. Nucleoside-diphosphate kinase (ATP:dADP), EC 2.7.4.6
   ATP + DADP ⇌ ADP + DATP  (cytosol)
   Genes: WP_027793532.1 or WP_027794179.1

71. Nucleoside triphosphate pyrophosphorylase (datp), EC 3.6.1.19
   DATP + H2O → DAMP + H+ + Diphosphate  (cytosol)
   Genes: WP_027794339.1

72. 5'-nucleotidase (dAMP), EC 3.1.3.89
   DAMP + H2O → Deoxyadenosine + Phosphate  (cytosol)
   Genes: WP_027797270.1

73. Deoxyadenosine deaminase, EC 3.5.4.4
   Deoxyadenosine + H+ + H2O → Deoxyinosine + Ammonium  (cytosol)
   Genes: WP_027795371.1

74. Ribonucleoside-diphosphate reductase (GDP), EC 1.17.4.1
   GDP + Reduced thioredoxin → DGDP + H2O + Oxidized thioredoxin  (cytosol)
   Genes: WP_027793823.1 or WP_027797264.1 or (WP_027794369.1 and WP_027794370.1)

75. Deoxyguanylate kinase (dGMP:ATP), EC 2.7.4.8
   ATP + DGMP ⇌ ADP + DGDP  (cytosol)
   Genes: WP_027795386.1

76. Nucleoside-diphosphate kinase (ATP:dGDP), EC 2.7.4.6
   ATP + DGDP ⇌ ADP + DGTP  (cytosol)
   Genes: WP_027793532.1 or WP_027794179.1

77. Nucleoside triphosphate pyrophosphorylase (dgtp), EC 3.6.1.19
   DGTP + H2O → DGMP + H+ + Diphosphate  (cytosol)
   Genes: WP_043201607.1

78. 5'-nucleotidase (dGMP), EC 3.1.3.89
   DGMP + H2O → Deoxyguanosine + Phosphate  (cytosol)
   Genes: WP_027797270.1

79. Nucleoside triphosphate tripolyhydrolase, EC 3.1.5.1
   DGTP + H2O → Deoxyguanosine + Inorganic triphosphate  (cytosol)
   Genes: WP_027797321.1

80. Ribonucleoside-diphosphate reductase (UDP), EC 1.17.4.1
   Reduced thioredoxin + UDP → DUDP + H2O + Oxidized thioredoxin  (cytosol)
   Genes: WP_027793823.1 or WP_027797264.1 or (WP_027794369.1 and WP_027794370.1)